MapMan bin: DNA damage response > homologous recombination repair (HR) > BRCC DNA-damage response complex > component RAD51
Species: Brassica rapa
Database: MapMan bin assignment (PLAZA 5.0)
Identifier: 14.3.2.4
Parent bin: DNA damage response > homologous recombination repair (HR) > BRCC DNA-damage response complex

Genes assigned to this bin (2):
- BraA03t10341Z
- BraA10t43999Z
